Bacterial secretion system - Desulfarculus baarsii
KEGG pathway dbr03070
Organism: Desulfarculus baarsii (Prokaryotes > Bacteria > Thermodesulfobacteriota > Desulfarculus)
Projected from a reference pathway through KEGG orthologs, so not all of it need apply to this organism.
Class: Environmental Information Processing > Membrane transport

Gram-negative bacteria secrete a wide range of proteins whose functions include biogenesis of organelles, such as pilli and flagella, nutrient acquisition, virulence, and efflux of drugs and other toxins. Six distinct secretion systems have been shown to mediate protein export through the inner and outer membranes of Gram-negative bacteria. These pathways are highly conserved throughout the Gram-negative bacterial species. In Gram-positive bacteria, secreted proteins are commonly translocated across the single membrane by the Sec pathway or the two-arginine (Tat) pathway.

## Genes
* Deba_1773: outer membrane efflux protein [K12340]
* Deba_1348: general secretion pathway protein D [K02453]
* Deba_1338: Type II secretion system F domain protein [K02455]
* Deba_1339: general secretion pathway protein G [K02456]
* Deba_1341: general secretion pathway protein I [K02458]
* Deba_1342: hypothetical protein [K02459]
* Deba_1343: Type II secretory pathway component PulK [K02460]
* Deba_1337: type II secretion system protein E [K02454; EC 7.4.2.8]
* Deba_1073: protein-export membrane protein SecD [K03072]
* Deba_1074: protein-export membrane protein SecF [K03074]
* Deba_2951: preprotein translocase, SecE subunit [K03073]
* Deba_1969: preprotein translocase, SecG subunit [K03075]
* Deba_2918: preprotein translocase, SecY subunit [K03076]
* Deba_1072: preprotein translocase, YajC subunit [K03210]
* Deba_0273: membrane protein insertase, YidC/Oxa1 family [K03217]
* Deba_2868: preprotein translocase, SecA subunit [K03070; EC 7.4.2.8]
* Deba_1973: signal recognition particle-docking protein FtsY [K03110]
* Deba_3169: signal recognition particle protein [K03106; EC 3.6.5.4]
* Deba_2893: twin-arginine translocation protein, TatA/E family subunit [K03116]
* Deba_0661: twin-arginine translocation protein, TatA/E family subunit [K03117]
* Deba_0660: Sec-independent protein translocase, TatC subunit [K03118]
* Deba_1464: serine/threonine protein kinase PpkA [K11912; EC 2.7.11.1]
